# Protein biosynthesis > organelle machinery > mitochondrial ribosome biogenesis > large ribosomal subunit proteome > component uL29m

Organism: Marchantia polymorpha
Source: MapMan bin assignment (MapMan store resource 538)

Genes assigned to this bin (1):
- mapoly0009s0030

Identifier: 17.6.1.2.26
Parent bin: Protein biosynthesis > organelle machinery > mitochondrial ribosome biogenesis > large ribosomal subunit proteome
